Menaquinone biosynthesis in Desulfuribacillus stibiiarsenatis

Class: Quinol/quinone metabolism. Proteins placed by automatic annotation (unreviewed entries).

Sub-pathway: menaquinol from 1,4-dihydroxy-2-naphthoate
Step 2 of 2: demethylmenaquinone methyltransferase (EC 2.1.1.163). Genes: menG (BHU72_03795, A0A1E5L703)
  a 2-demethylmenaquinol + S-adenosyl-L-methionine = a menaquinol + S-adenosyl-L-homocysteine + H(+) [RHEA:42640]

Not placed at a step:
Member: futalosine hydrolase (EC 3.2.2.26). Genes: mqnB (BHU72_05600, A0A1E5L4U5)
  futalosine + H2O = dehypoxanthine futalosine + hypoxanthine [RHEA:25904]
Member: aminodeoxyfutalosine synthase (EC 2.5.1.120). Genes: mqnE (BHU72_03810, A0A1E5L778)
  3-[(1-carboxyvinyl)-oxy]benzoate + S-adenosyl-L-methionine + H2O = 6-amino-6-deoxyfutalosine + hydrogencarbonate + L-methionine + H(+) [RHEA:33075]
Member: cyclic dehypoxanthinyl futalosine synthase (EC 1.21.98.1). Genes: mqnC (BHU72_03820, A0A1E5L6X8)
  dehypoxanthine futalosine + S-adenosyl-L-methionine = cyclic dehypoxanthinylfutalosinate + 5'-deoxyadenosine + L-methionine + H(+) [RHEA:33083]
Member: 5,8-dihydroxy-2-naphthoate synthase (EC 4.1.99.29). Genes: mqnD (BHU72_05595, A0A1E5L5G8)
  cyclic dehypoxanthinylfutalosinate = 1,4-dihydroxy-6-naphthoate + dihydroxyacetone [RHEA:33087]
Member: chorismate dehydratase (EC 4.2.1.151). Genes: mqnA (BHU72_03815, A0A1E5L7E2)
  chorismate = 3-[(1-carboxyvinyl)-oxy]benzoate + H2O [RHEA:40051]
